Ribosome 30S subunit in Macrococcus caseolyticus JCSC5402

Genome GCF_000010585.1 (Bacilli); 21 of 21 orthologous groups present.

- RpsA, Ribosomal protein S1 (COG0539): MCCL_RS06295 (WP_012657032.1, 387 aa)
- RpsB, Ribosomal protein S2 (COG0052): MCCL_RS04560 (WP_012656747.1, 255 aa)
- RpsC, Ribosomal protein S3 (COG0092): MCCL_RS01035 (WP_012656112.1, 217 aa)
- RpsD, Ribosomal protein S4 or related protein (COG0522): MCCL_RS07675 (WP_012657295.1, 200 aa)
- RpsE, Ribosomal protein S5 (COG0098): MCCL_RS01090 (WP_012656122.1, 165 aa)
- RpsF, Ribosomal protein S6 (COG0360): MCCL_RS10905 (WP_041636544.1, 96 aa)
- RpsG, Ribosomal protein S7 (COG0049): MCCL_RS10430 (WP_015912362.1, 156 aa)
- RpsH, Ribosomal protein S8 (COG0096): MCCL_RS01075 (WP_012656119.1, 132 aa)
- RpsI, Ribosomal protein S9 (COG0103): MCCL_RS01175 (WP_012656136.1, 130 aa)
- RpsJ, Ribosomal protein S10 (COG0051): MCCL_RS01000 (WP_012656105.1, 102 aa)
- RpsK, Ribosomal protein S11 (COG0100): MCCL_RS01135 (WP_012656128.1, 129 aa)
- RpsL, Ribosomal protein S12 (COG0048): MCCL_RS10435 (WP_015912363.1, 139 aa)
- RpsM, Ribosomal protein S13 (COG0099): MCCL_RS01130 (WP_012656127.1, 121 aa)
- RpsN, Ribosomal protein S14 (COG0199): MCCL_RS01070 (WP_008356542.1, 61 aa), MCCL_RS05570 (WP_041635978.1, 89 aa)
- RpsO, Ribosomal protein S15P/S13E (COG0184): MCCL_RS04705 (WP_015912457.1, 89 aa)
- RpsP, Ribosomal protein S16 (COG0228): MCCL_RS04460 (WP_041635895.1, 91 aa)
- RpsQ, Ribosomal protein S17 (COG0186): MCCL_RS01050 (WP_012656115.1, 87 aa)
- RpsR, Ribosomal protein S18 (COG0238): MCCL_RS10895 (WP_041636240.1, 80 aa)
- RpsS, Ribosomal protein S19 (COG0185): MCCL_RS01025 (WP_012656110.1, 92 aa)
- RpsT, Ribosomal protein S20 (COG0268): MCCL_RS06875 (WP_041636033.1, 82 aa)
- RpsU, Ribosomal protein S21 (COG0828): MCCL_RS06825 (WP_041636032.1, 58 aa)
